# Protein biosynthesis > ribosome biogenesis > rRNA biosynthesis > post-transcriptional rRNA modification > pseudouridylation > H/ACA small nucleolar ribonucleoprotein (snoRNP) rRNA pseudouridylation complex > core component Nop10

Organism: Manihot esculenta
Source: MapMan bin assignment (MapMan store resource 540)

Genes assigned to this bin (2):
- LOC110629571 (H/ACA ribonucleoprotein complex subunit 3-like protein)
- LOC122721470 (H/ACA ribonucleoprotein complex subunit 3-like protein)

Identifier: 17.1.1.2.2.1.3
Parent bin: Protein biosynthesis > ribosome biogenesis > rRNA biosynthesis > post-transcriptional rRNA modification > pseudouridylation > H/ACA small nucleolar ribonucleoprotein (snoRNP) rRNA pseudouridylation complex
